Organism: Arabidopsis thaliana
Source: MapMan bin assignment (PLAZA 5.0)

Genes assigned to this bin (2):
- ANTR2 (Major facilitator superfamily protein)
- PHT4;1 (phosphate transporter 4;1)

MapMan bin: Redox homeostasis > ascorbate-based redox regulation > ascorbate metabolism > ascorbate transporter
Identifier: 10.5.6.3
Parent bin: Redox homeostasis > ascorbate-based redox regulation > ascorbate metabolism
